Organism: Stenomitos frigidus ULC18. Proteins placed by automatic annotation (unreviewed entries).

Member: D-alanine--D-alanine ligase (EC 6.3.2.4). Genes: ddl (C7B82_12615, A0A2T1E7Q3)
  2 D-alanine + ATP = D-alanyl-D-alanine + ADP + phosphate + H(+) [RHEA:11224]
Member: UDP-N-acetylmuramate dehydrogenase (EC 1.3.1.98). Genes: murB (C7B82_28800, A0A2T1DTX9)
  UDP-N-acetyl-alpha-D-muramate + NADP(+) = UDP-N-acetyl-3-O-(1-carboxyvinyl)-alpha-D-glucosamine + NADPH + H(+) [RHEA:12248]
Member: glutamate racemase (EC 5.1.1.3). Genes: murI (C7B82_22780, A0A2T1DYT0)
  L-glutamate = D-glutamate [RHEA:12813]
Member: UDP-N-acetylmuramoyl-L-alanine--D-glutamate ligase (EC 6.3.2.9). Genes: murD (C7B82_30255, A0A2T1DSW9)
  UDP-N-acetyl-alpha-D-muramoyl-L-alanine + D-glutamate + ATP = UDP-N-acetyl-alpha-D-muramoyl-L-alanyl-D-glutamate + ADP + phosphate + H(+) [RHEA:16429]
Member: UDP-N-acetylglucosamine 1-carboxyvinyltransferase (EC 2.5.1.7). Genes: murA (C7B82_21045, A0A2T1DZT0)
  phosphoenolpyruvate + UDP-N-acetyl-alpha-D-glucosamine = UDP-N-acetyl-3-O-(1-carboxyvinyl)-alpha-D-glucosamine + phosphate [RHEA:18681]
Member: UDP-N-acetylmuramate--L-alanine ligase (EC 6.3.2.8). Genes: murC (C7B82_28795, A0A2T1DU15)
  UDP-N-acetyl-alpha-D-muramate + L-alanine + ATP = UDP-N-acetyl-alpha-D-muramoyl-L-alanine + ADP + phosphate + H(+) [RHEA:23372]
Member: UDP-N-acetylmuramoyl-L-alanyl-D-glutamate--2,6-diaminopimelate ligase (EC 6.3.2.13). Genes: murE (C7B82_23495, A0A2T1DXT6)
  UDP-N-acetyl-alpha-D-muramoyl-L-alanyl-D-glutamate + meso-2,6-diaminopimelate + ATP = UDP-N-acetyl-alpha-D-muramoyl-L-alanyl-gamma-D-glutamyl-meso-2,6-diaminopimelate + ADP + phosphate + H(+) [RHEA:23676]
Member: peptidoglycan glycosyltransferase (EC 2.4.99.28). Genes: rodA (C7B82_02645, A0A2T1ENS0)
  [GlcNAc-(1->4)-Mur2Ac(oyl-L-Ala-gamma-D-Glu-L-Lys-D-Ala-D-Ala)](n)-di-trans,octa-cis-undecaprenyl diphosphate + beta-D-GlcNAc-(1->4)-Mur2Ac(oyl-L-Ala-gamma-D-Glu-L-Lys-D-Ala-D-Ala)-di-trans,octa-cis-undecaprenyl diphosphate = [GlcNAc-(1->4)-Mur2Ac(oyl-L-Ala-gamma-D-Glu-L-Lys-D-Ala-D-Ala)](n+1)-di-trans,octa-cis-undecaprenyl diphosphate + di-trans,octa-cis-undecaprenyl diphosphate + H(+) [RHEA:23708]
Member: UDP-N-acetylmuramoyl-tripeptide--D-alanyl-D-alanine ligase (EC 6.3.2.10). Genes: murF (C7B82_07720, A0A2T1EEA1)
  D-alanyl-D-alanine + UDP-N-acetyl-alpha-D-muramoyl-L-alanyl-gamma-D-glutamyl-meso-2,6-diaminopimelate + ATP = UDP-N-acetyl-alpha-D-muramoyl-L-alanyl-gamma-D-glutamyl-meso-2,6-diaminopimeloyl-D-alanyl-D-alanine + ADP + phosphate + H(+) [RHEA:28374]
Member: phospho-N-acetylmuramoyl-pentapeptide-transferase (EC 2.7.8.13). Genes: mraY (C7B82_29405, A0A2T1DTS2)
  UDP-N-acetyl-alpha-D-muramoyl-L-alanyl-gamma-D-glutamyl-meso-2,6-diaminopimeloyl-D-alanyl-D-alanine + di-trans,octa-cis-undecaprenyl phosphate = di-trans,octa-cis-undecaprenyl diphospho-N-acetyl-alpha-D-muramoyl-L-alanyl-D-glutamyl-meso-2,6-diaminopimeloyl-D-alanyl-D-alanine + UMP [RHEA:28386]
Member: undecaprenyldiphospho-muramoylpentapeptide beta-N-acetylglucosaminyltransferase (EC 2.4.1.227). Genes: murG (C7B82_13765, A0A2T1E6F5)
  di-trans,octa-cis-undecaprenyl diphospho-N-acetyl-alpha-D-muramoyl-L-alanyl-D-glutamyl-meso-2,6-diaminopimeloyl-D-alanyl-D-alanine + UDP-N-acetyl-alpha-D-glucosamine = di-trans,octa-cis-undecaprenyl diphospho-[N-acetyl-alpha-D-glucosaminyl-(1->4)]-N-acetyl-alpha-D-muramoyl-L-alanyl-D-glutamyl-meso-2,6-diaminopimeloyl-D-alanyl-D-alanine + UDP + H(+) [RHEA:31227]
Other members. Genes: C7B82_25490 (A0A2T1DW78), C7B82_15065 (A0A2T1E5Z8), C7B82_13510 (A0A2T1E6Z4), mviN (C7B82_08000, A0A2T1EDT3), C7B82_05880 (A0A2T1EHM9), C7B82_05385 (A0A2T1EI42)

Pathway: peptidoglycan biosynthesis (cell wall biogenesis) in Stenomitos frigidus ULC18.
